Organism: Homo sapiens

Predicted complexes listed under this subunit:
1. [this subunit], PREX2 [hu.MAP3]
2. RHOG, [this subunit], PREX2 [hu.MAP3]
3. POSTN, [this subunit], PREX2 [hu.MAP3]

Subunit: PPRC1